FAD biosynthesis in Neptunomonas japonica JAMM 1380

Class: Cofactor biosynthesis. Proteins placed by automatic annotation (unreviewed entries).

Sub-pathway: FAD from FMN
Step 1 of 1: FAD synthase (EC 2.7.7.2); riboflavin kinase (EC 2.7.1.26). Genes: ribF (NEJAP_3370, A0A7R6PCP6)
  FMN + ATP + H(+) = FAD + diphosphate [RHEA:17237]
  riboflavin + ATP = FMN + ADP + H(+) [RHEA:14357]
